EMBL GEMs Haematomicrobium sanguinis DSM 21259: Pyruvate metabolism
Organism: Haematomicrobium sanguinis DSM 21259
6 reactions and 4 genes.
The model file names no subsystems; reactions are grouped by the subsystem or pathway that their identifiers have in BiGG, VMH, KEGG or MetaCyc, so a group may be only a fragment of its pathway.

1. Acetate kinase, EC 2.7.2.15
   Acetate + ATP <=> Acetyl phosphate + ADP  (cytosol)
   Genes: WP_026530139.1

2. Phosphotransacetylase, EC 2.3.1.8
   Acetyl-CoA + Phosphate <=> Acetyl phosphate + Coenzyme A  (cytosol)
   Genes: WP_084157108.1

3. Acetyl-CoA synthetase, EC 6.2.1.1
   Acetate + ATP + Coenzyme A => Acetyl-CoA + AMP + Diphosphate  (cytosol)
   Genes: WP_026529505.1

4. Aldose reductase (acetol)
   Acetol + H+ + Nicotinamide adenine dinucleotide phosphate - reduced => (S)-Propane-1,2-diol + Nicotinamide adenine dinucleotide phosphate  (cytosol)

5. (S)-Malate:(acceptor) oxidoreductase, EC 1.1.5.4
   Flavin adenine dinucleotide oxidized + L-Malate => Flavin adenine dinucleotide reduced + Oxaloacetate  (cytosol)
   Genes: WP_075204322.1

6. D-lactate dehydrogenase, EC 1.1.1.28
   D-Lactate + Nicotinamide adenine dinucleotide <=> H+ + Nicotinamide adenine dinucleotide - reduced + Pyruvate  (cytosol)